Pathway: Autophagy - other - Columba livia (rock pigeon)
KEGG pathway clv04136
Organism: Columba livia (rock pigeon) (Eukaryotes > Animals > Birds > other Neoaves)
Genes are placed on KEGG's reference pathway by orthology. The organism may not use every step.
Class: Cellular Processes > Transport and catabolism

Interactions and regulation (reference wiring, genes placed by orthology):
* RPTOR binds MTOR.
* MTOR binds MLST8.
* The complex of RPTOR + MTOR + MLST8 inhibits the complex of ULK2 + ATG13 + ATG101 by phosphorylation.
* The complex of RPTOR + MTOR + MLST8 activates IGBP1.
* IGBP1 activates PPP2CB/PPP2CA.
* PPP2CB/PPP2CA inhibits the complex of ULK2 + ATG13 + ATG101 by dephosphorylation.
* ULK2 activates ATG13.
* ATG13 binds ATG101.
* PIK3C3 activates 1-Phosphatidyl-D-myo-inositol by phosphorylation.
* ATG10 activates ATG12.
* ATG5 binds ATG12.
* ATG16L1 binds the complex of ATG12 + ATG5.
* The complex of ATG16L1 + ATG12 + ATG5 indirectly activates GABARAPL2/GABARAPL1.
* The complex of ATG16L1 + ATG12 + ATG5 activates ATG3.
* ATG3 activates GABARAPL2/GABARAPL1.
* ATG4A/ATG4B/ATG4C activates GABARAPL2/GABARAPL1.
* ATG4A/ATG4B/ATG4C inhibits the complex of GABARAPL2/GABARAPL1 + Phosphatidylethanolamine.
* ATG7 activates ATG12 and GABARAPL2/GABARAPL1.

Genes:
* RPTOR (102083854): regulatory-associated protein of mTOR isoform X2 [K07204]
* MTOR (102093827): LOW QUALITY PROTEIN: serine/threonine-protein kinase mTOR [K07203; EC 2.7.11.1]
* MLST8 (102084791): target of rapamycin complex subunit LST8 [K08266]
* ULK2 (102084835): serine/threonine-protein kinase ULK2 [K08269; EC 2.7.11.1]
* ATG13 (102088611): autophagy-related protein 13 isoform X1 [K08331]
* ATG101 (102088564): autophagy-related protein 101 isoform X1 [K19730]
* IGBP1 (102089205): immunoglobulin-binding protein 1 isoform X1 [K17606]
* PPP2CB (102085353): serine/threonine-protein phosphatase 2A catalytic subunit alpha isoform [K04382; EC 3.1.3.16]
* PPP2CA (102093920): serine/threonine-protein phosphatase 2A catalytic subunit alpha isoform [K04382; EC 3.1.3.16]
* ATG9B (102084048): LOW QUALITY PROTEIN: autophagy-related protein 9A-like [K17907]
* ATG9A (102086379): autophagy-related protein 9A [K17907]
* ATG2B (102087226): LOW QUALITY PROTEIN: autophagy-related protein 2 homolog [K17906]
* WIPI1 (102083868): WD repeat domain phosphoinositide-interacting protein 1 [K17908]
* WIPI2 (102087454): WD repeat domain phosphoinositide-interacting protein 2 isoform X3 [K17908]
* BECN1 (102096281): beclin-1 [K08334]
* PIK3C3 (102083533): phosphatidylinositol 3-kinase catalytic subunit type 3 [K00914; EC 2.7.1.137]
* PIK3R4 (102088807): phosphoinositide 3-kinase regulatory subunit 4 [K08333; EC 2.7.11.1]
* ATG12 (106145779): ubiquitin-like protein ATG12 [K08336]
* ATG5 (102091824): autophagy protein 5 isoform X1 [K08339]
* ATG16L1 (102095980): autophagy-related protein 16-1 isoform X1 [K17890]
* ATG7 (102098525): ubiquitin-like modifier-activating enzyme ATG7 isoform X1 [K08337]
* ATG10 (102093531): ubiquitin-like-conjugating enzyme ATG10 [K17888]
* ATG3 (102097427): ubiquitin-like-conjugating enzyme ATG3 [K08343]
* GABARAPL2 (102083846): gamma-aminobutyric acid receptor-associated protein-like 2 [K08341]
* GABARAPL1 (102088161): gamma-aminobutyric acid receptor-associated protein-like 1 [K08341]
* ATG4A (102086054): cysteine protease ATG4A [K08342; EC 3.4.22.-]
* ATG4B (102086894): cysteine protease ATG4B [K08342; EC 3.4.22.-]
* ATG4C (102096898): cysteine protease ATG4C [K08342; EC 3.4.22.-]
